germacrene biosynthesis

Organism: Zea mays CML228
Source: MaizeGDB_E2P2_CML228 E2P2 pathway table (computationally predicted pathway/genome database)

Identifier: PWY-5733
Synonyms: germacrene pathway
Pathway class: Sesquiterpenoid Biosynthesis
Linked pathways: germacrene A -> costunolide biosynthesis I; (2E,6E)-farnesyl diphosphate -> trans, trans-farnesyl diphosphate biosynthesis
Expected taxonomic range: Magnoliopsida
Expected taxonomic range: Magnoliopsida
References: PMID 14756770, 16839518, 9701594, 12127586, 9482865, 12031443

Summary (from the reference record of this pathway):
Germacrenes are the bitter sesquiterpene olefins produced by a number of plants as compounds that possess antifeedant, antimicrobial and insecticidal properties and they are also insect pheromones. There are 4 known types of germacrenes, germacrene A, (E,E)-germacrene B, germacrene C, (-)-germacrene D, which are unstable due to their susceptibility to proton-induced cyclization towards α-selinen and β-selinene [PMID 9701594]. Most of these compounds can exist as enantiomers. germacrene A is postulated to be an intermediate bound to sesquiterpene cyclase in biosynthesis of patchoulol, aristolochene, capsidiol and vetispiradiene. (-)-germacrene D role in insect response studies shows that, the insect neurons targetting this compound, is highly selective for it amongst a host of similar compounds and conveys the significance of compounds as biological signals to the insects. Germacrene synthases, the specific sesquiterpene synthase that cyclizes (2E,6E)-farnesyl diphosphate into germacrenes have been isolated from a number of plants including, Solidago canadensis [PMID 12127586], Solanum lycopersicum [PMID 9482865], Lactuca sativa [PMID 12031443] and others. The enantiomeric-specific synthases produce different enantiomeric products [PMID 16839518]. The biosynthesis of these compounds involves stereoselective oxidizing enzymes that might be useful as catalysts in organic syntheses [PMID 9701594]. Active site modification and mutagenesis studies show that subtle changes in the active site residues are necessary for carrying out the synthesis of enantiomeric germacrenes [PMID 12127586].

Reactions in order:
1. (2E,6E)-farnesyl diphosphate => (E,E)-germacrene B + diphosphate (EC 4.2.3.71; RXN-8553)
   enzyme: (E,E)-germacrene B synthase, encoded by Zm00022ab089940, Zm00022ab090200
2. (2E,6E)-farnesyl diphosphate => germacrene C + diphosphate (EC 4.2.3.60; RXN-8561)
   no enzyme is linked to this step in the database
3. (2E,6E)-farnesyl diphosphate => (-)-germacrene D + diphosphate (EC 4.2.3.75; RXN-8562)
   no enzyme is linked to this step in the database
4. (2E,6E)-farnesyl diphosphate => (+)-germacrene D + diphosphate (EC 4.2.3.77; RXN-8939)
   enzyme: (+)-germacrene D synthase, encoded by Zm00022ab089940, Zm00022ab090200
5. (2E,6E)-farnesyl diphosphate => (+)-(R)-germacrene-A + diphosphate (EC 4.2.3.23; RXN-11527)
   no enzyme is linked to this step in the database

Genes (2): Zm00022ab089940, Zm00022ab090200
